Organism: Carica papaya
Source: MapMan bin assignment (PLAZA 5.0)

Genes assigned to this bin (1):
- Cpa.g.sc130.37

MapMan bin: Coenzyme metabolism > iron-sulfur cluster assembly machinery > cytosolic CIA system > assembly phase > scaffold protein (NBP35)
Identifier: 7.11.3.1.2
Parent bin: Coenzyme metabolism > iron-sulfur cluster assembly machinery > cytosolic CIA system > assembly phase
